Tricarboxylic acid cycle in Gossypium schwendimanii

Class: Carbohydrate metabolism. Proteins placed by automatic annotation (unreviewed entries).

Sub-pathway: succinate from succinyl-CoA (ligase route)
Step 1 of 1: succinate--CoA ligase (ADP-forming) (EC 6.2.1.5). Genes: Goshw_026638 (A0A7J9MVW2), Goshw_006422 (A0A7J9N5W7), Goshw_013362 (A0A7J9N930)
  succinate + ATP + CoA = succinyl-CoA + ADP + phosphate [RHEA:17661]

Sub-pathway: fumarate from succinate (eukaryal route)
Step 1 of 1: succinate dehydrogenase (EC 1.3.5.1). Genes: Goshw_022021 (A0A7J9MPN8)
  a quinone + succinate = fumarate + a quinol [RHEA:40523]
